# Cell division > cell cycle organisation > metaphase to anaphase transition > Anaphase-Promoting Complex/Cyclosome (APC/C)-dependent ubiquitination > regulatory protein *(SAMBA)

Organism: Solanum tuberosum
Source: MapMan bin assignment (Mercator4 v7, UniTato)

Genes assigned to this bin (1):
- Soltu.DM.08G022380

Identifier: 12.2.4.1.4
Parent bin: Cell division > cell cycle organisation > metaphase to anaphase transition > Anaphase-Promoting Complex/Cyclosome (APC/C)-dependent ubiquitination
